Fatty acid biosynthesis - Streptomyces secundicynarae
KEGG pathway ssec00061
Organism: Streptomyces secundicynarae (Prokaryotes > Bacteria > Actinomycetota > Streptomyces)
The steps and any description are KEGG's general ones. This genome's genes are matched to them by orthology.
Only part of this genome's gene assignments is listed here.
Class: Metabolism > Lipid metabolism

[Reactions]
- Hexadecanoic acid => Palmitoyl-CoA. ATP + Hexadecanoic acid + CoA <=> AMP + Palmitoyl-CoA + Diphosphate (R01280, EC 6.2.1.3). Catalysed by long-chain-fatty-acid---CoA ligase: ABZO29_32695.
- Long-chain fatty acid => Long-chain acyl-CoA. ATP + Long-chain fatty acid + CoA <=> AMP + Diphosphate + Long-chain acyl-CoA (R00390, EC 6.2.1.3). Catalysed by long-chain-fatty-acid---CoA ligase: ABZO29_32695.

[Modules complete in this genome]
- beta-Oxidation, acyl-CoA synthesis (M00086)
